Organism: Georgenia thermotolerans. Proteins placed by automatic annotation (unreviewed entries).

Other members. Genes: GB883_10130 (A0A7J5UPA3)

Pathway: GDP-alpha-D-mannose biosynthesis (nucleotide-sugar biosynthesis) in Georgenia thermotolerans.
